Glycerol degradation via glycerol kinase pathway in Ligilactobacillus salitolerans

Class: Polyol metabolism. Proteins placed by automatic annotation (unreviewed entries).

Sub-pathway: sn-glycerol 3-phosphate from glycerol
Step 1 of 1: glycerol kinase (EC 2.7.1.30). Genes: glpK (LFYK43_17970, A0A401IV11)
  glycerol + ATP = sn-glycerol 3-phosphate + ADP + H(+) [RHEA:21644]
